Organism: Cenchrus purpureus
Source: MapMan bin assignment (PLAZA 5.0)

Associated component POT (3):
GWHGAORA061954, GWHGAORA022660, GWHGAORA061982

Associated TERT:POT-interacting component ARM (1):
GWHGAORA060828

MapMan bin: Cell cycle organisation > DNA replication > telomere replication > telomerase ribonucleoprotein complex
Identifier: 13.2.5.1
Parent bin: Cell cycle organisation > DNA replication > telomere replication
Child terms with annotated genes: Cell cycle organisation > DNA replication > telomere replication > telomerase ribonucleoprotein complex > associated component POT (3); Cell cycle organisation > DNA replication > telomere replication > telomerase ribonucleoprotein complex > associated TERT:POT-interacting component ARM (1)
